Acinetobacter towneri AT232
===========================

Carbohydrate-active enzymes of this genome, by CAZy family (locus or protein name [GenBank protein]).
Taxonomy ID: 202956
Lineage: cellular organisms; Bacteria; Pseudomonadati; Pseudomonadota; Gammaproteobacteria; Moraxellales; Moraxellaceae; Acinetobacter
Glycoside Hydrolases (GH) in 11 proteins; GlycosylTransferases (GT) in 18 proteins; Carbohydrate Esterases (CE) in 1 proteins; Carbohydrate-Binding Modules (CBM) in 5 proteins

GH3 (1): IHE36_11420 (NagZ) [UNT61512.1]
GH23 (4): IHE36_03670 [UNT62561.1]; IHE36_03655 [UNT63152.1]; IHE36_02190 [UNT63137.1]; IHE36_06260 [UNT63026.1]
GH23+CBM50+CBM50+CBM50+CBM50+CBM50+CBM50+CBM50+CBM50 (1): IHE36_09170 [UNT61114.1]
GH25 (1): IHE36_00780 [UNT62054.1]
GH103 (2): IHE36_08925 (MltB) [UNT61076.1]; IHE36_13575 [UNT63245.1]
GHnc (2): IHE36_08930 [UNT61077.1]; IHE36_04405 (MltG) [UNT62694.1]
GT2 (2): IHE36_11100 [UNT61453.1]; IHE36_11130 [UNT61459.1]
GT4 (6): IHE36_00300 [UNT61970.1]; IHE36_00270 [UNT61964.1]; IHE36_00280 [UNT61966.1]; IHE36_11125 [UNT61458.1]; IHE36_02010 [UNT62278.1]; IHE36_10930 [UNT61423.1]
GT19 (1): IHE36_07345 (LpxB) [UNT60784.1]
GT25 (1): IHE36_11115 [UNT61456.1]
GT28 (1): IHE36_13045 (MurG) [UNT61801.1]
GT30 (1): IHE36_12930 [UNT61779.1]
GT32 (1): IHE36_11105 [UNT61454.1]
GT51 (3): IHE36_08335 (MrcB) [UNT60966.1]; IHE36_03760 (MtgA) [UNT62577.1]; IHE36_12400 (PonA) [UNT61686.1]
GT119 (2): IHE36_07380 (RodA) [UNT60791.1]; IHE36_01005 (FtsW) [UNT62096.1]
CE11 (1): IHE36_13015 [UNT61795.1]
CBM13 (1): IHE36_09355 [UNT61148.1]
CBM50 (3): IHE36_00700 [UNT62043.1]; IHE36_03020 (LysM) [UNT62451.1]; IHE36_04675 [UNT62742.1]